Pathway: Amino sugar and nucleotide sugar metabolism - Sedimentibacter sp. zth1
KEGG pathway sedz00520
Organism: Sedimentibacter sp. zth1 (Prokaryotes > Bacteria > other Bacillota > Sedimentibacter)
Genes are placed on KEGG's reference pathway by orthology. The organism may not use every step.
Class: Metabolism > Glycan biosynthesis and metabolism

UDP-MurNAc biosynthesis, Fru-6P => UDP-MurNAc (module M00995, complete in this genome):
1. D-Fructose 6-phosphate => D-Glucosamine 6-phosphate. L-Glutamine + D-Fructose 6-phosphate <=> L-Glutamate + D-Glucosamine 6-phosphate (R00768, EC 2.6.1.16). Catalysed by glutamine---fructose-6-phosphate transaminase (isomerizing): glmS (JYG23_08345), JYG23_08745.
2. D-Glucosamine 6-phosphate <=> alpha-D-Glucosamine 1-phosphate. alpha-D-Glucosamine 1-phosphate <=> D-Glucosamine 6-phosphate (R02060, EC 5.4.2.10). Catalysed by phosphoglucosamine mutase: JYG23_06535.
3. alpha-D-Glucosamine 1-phosphate => N-Acetyl-alpha-D-glucosamine 1-phosphate. Acetyl-CoA + alpha-D-Glucosamine 1-phosphate <=> CoA + N-Acetyl-alpha-D-glucosamine 1-phosphate (R05332, EC 2.3.1.157). Catalysed by bifunctional UDP-N-acetylglucosamine pyrophosphorylase / glucosamine-1-phosphate N-acetyltransferase: glmU (JYG23_09575).
4. N-Acetyl-alpha-D-glucosamine 1-phosphate => UDP-N-acetyl-alpha-D-glucosamine. UTP + N-Acetyl-alpha-D-glucosamine 1-phosphate <=> Diphosphate + UDP-N-acetyl-alpha-D-glucosamine (R00416, EC 2.7.7.23). Catalysed by bifunctional UDP-N-acetylglucosamine pyrophosphorylase / glucosamine-1-phosphate N-acetyltransferase: glmU.
5. UDP-N-acetyl-alpha-D-glucosamine => UDP-N-acetyl-3-(1-carboxyvinyl)-D-glucosamine. Phosphoenolpyruvate + UDP-N-acetyl-alpha-D-glucosamine <=> UDP-N-acetyl-3-(1-carboxyvinyl)-D-glucosamine + Orthophosphate (R00660, EC 2.5.1.7). Catalysed by UDP-N-acetylglucosamine 1-carboxyvinyltransferase: murA (JYG23_01420), murA (JYG23_09635), JYG23_10020.
6. UDP-N-acetyl-3-(1-carboxyvinyl)-D-glucosamine => UDP-N-acetylmuramate. UDP-N-acetylmuramate + NAD+ <=> UDP-N-acetyl-3-(1-carboxyvinyl)-D-glucosamine + NADH + H+ (R03191, EC 1.3.1.98). Catalysed by UDP-N-acetylmuramate dehydrogenase: murB (JYG23_11595). Alternatively: UDP-N-acetylmuramate + NADP+ <=> UDP-N-acetyl-3-(1-carboxyvinyl)-D-glucosamine + NADPH + H+ (R03192, EC 1.3.1.98). Catalysed by UDP-N-acetylmuramate dehydrogenase: murB.

UDP-Glc biosynthesis, Glc => UDP-Glc (module M00549, partly present):
1. alpha-D-Glucose => alpha-D-Glucose 6-phosphate. Reaction R01786 or R02189. No gene is listed for this step.
2. alpha-D-Glucose 6-phosphate <=> D-Glucose 1-phosphate. D-Glucose 1-phosphate <=> alpha-D-Glucose 6-phosphate (R00959, EC 5.4.2.2). Catalysed by phosphoglucomutase: JYG23_11950.
3. D-Glucose 1-phosphate <=> UDP-glucose. UTP + D-Glucose 1-phosphate <=> Diphosphate + UDP-glucose (R00289, EC 2.7.7.9). Catalysed by UTP--glucose-1-phosphate uridylyltransferase: galU (JYG23_11945).

Further reactions:
* UDP-N-acetyl-alpha-D-glucosamine <=> UDP-N-acetyl-D-mannosamine (R00420, EC 5.1.3.14). Catalysed by UDP-N-acetylglucosamine 2-epimerase (non-hydrolysing): wecB (JYG23_10165).
* N-Acetyl-D-glucosamine 6-phosphate => D-Glucosamine 6-phosphate. N-Acetyl-D-glucosamine 6-phosphate + H2O <=> D-Glucosamine 6-phosphate + Acetate (R02059, EC 3.5.1.25). Catalysed by N-acetylglucosamine-6-phosphate deacetylase: nagA (JYG23_11920).
* alpha-D-Glucose 6-phosphate <=> beta-D-Fructose 6-phosphate (R02740, EC 5.3.1.9). Catalysed by glucose-6-phosphate isomerase: JYG23_11485.
* alpha-D-Glucose 6-phosphate <=> D-Fructose 6-phosphate (R13199, EC 5.3.1.9). Catalysed by glucose-6-phosphate isomerase: JYG23_11485.
* D-Glucose 1-phosphate <=> CDP-glucose. CTP + D-Glucose 1-phosphate <=> Diphosphate + CDP-glucose (R00956, EC 2.7.7.33). Catalysed by glucose-1-phosphate cytidylyltransferase: rfbF (JYG23_07370).
* D-Glucose 1-phosphate => dTDP-glucose. dTTP + D-Glucose 1-phosphate <=> Diphosphate + dTDP-glucose (R02328, EC 2.7.7.24). Catalysed by glucose-1-phosphate thymidylyltransferase: rfbA (JYG23_07385).
* D-Mannose => D-Mannose 6-phosphate. Protein N(pi)-phospho-L-histidine + D-Mannose <=> Protein histidine + D-Mannose 6-phosphate (R02630, EC 2.7.1.191). Catalysed by mannose PTS system EIIA component: JYG23_06180.

Modules complete in this genome:
* UDP-GlcNAc biosynthesis, prokaryotes, Fru-6P => UDP-GlcNAc (M00909)
* UDP-MurNAc biosynthesis, Fru-6P => UDP-MurNAc (M00995)
